# Phenazine biosynthesis - Mycolicibacterium parafortuitum
KEGG pathway mpat00405
Organism: Mycolicibacterium parafortuitum (Prokaryotes > Bacteria > Actinomycetota > Mycolicibacterium)
Projected from a reference pathway through KEGG orthologs, so not all of it need apply to this organism.
Only part of this genome's gene assignments is listed here.
Class: Metabolism > Biosynthesis of other secondary metabolites

Reactions:
  Chorismate => Anthranilate. Chorismate + L-Glutamine <=> Anthranilate + Pyruvate + L-Glutamate (R00986, EC 4.1.3.27). Catalysed by anthranilate synthase component I: trpE (MPNTM1_04221).
